Folate Metabolism in Flexistipes sinusarabici DSM 4947
Subsystem of EMBL GEMs Flexistipes sinusarabici DSM 4947, a genome-scale metabolic model of Flexistipes sinusarabici DSM 4947. It holds 11 reactions and 10 genes.
The model file names no subsystems; reactions are grouped by the subsystem or pathway that their identifiers have in BiGG, VMH, KEGG or MetaCyc, so a group may be only a fragment of its pathway.

reaction | equation | compartment | EC | gene rule | PMID
AKP1: Alkaline phosphatase  Dihydroneopterin | 2-Amino-4-hydroxy-6-(erythro-1,2,3-trihydroxypropyl)dihydropteridine triphosphate + 3 H2O => Dihydroneopterin + 2 H+ + 3 Phosphate | cytosol | 3.1.3.1 | WP_052297457.1 or WP_083816899.1 | -
GCALDD: Glycolaldehyde dehydrogenase | Glycolaldehyde + H2O + NAD+ => Glycolate + 2 H+ + NADH | cytosol | 1.2.1.21 | WP_013885940.1 | -
HPPK: 2-amino-4-hydroxy-6-hydroxymethyldihydropteridine diphosphokinase | ATP + 2 Amino 4 hydroxy 6 hydroxymethyl 7 8 dihydropteridine => AMP + H+ + 2 Amino 4 hydroxy 6 hydroxymethyl 7 8 dihydropteridine diphosphate | cytosol | - | WP_013886599.1 | -
FOLD3: Dihydropteroate synthase | 4-Aminobenzoate + 2 Amino 4 hydroxy 6 hydroxymethyl 7 8 dihydropteridine diphosphate => Dihydropteroate + Diphosphate | cytosol | 2.5.1.15 | WP_013886119.1 or WP_013886599.1 | -
MTHFD: Methylenetetrahydrofolate dehydrogenase (NADP) | 5,10-Methylenetetrahydrofolate + NADP+ <=> 5,10-Methenyltetrahydrofolate + NADPH | cytosol | 1.5.1.5 | WP_013885218.1 | -
MTHFC: Methenyltetrahydrofolate cyclohydrolase | H2O + 5,10-Methenyltetrahydrofolate <=> 10-Formyltetrahydrofolate + H+ | cytosol | 3.5.4.9 | WP_013885218.1 | -
THFAT: Tetrahydrofolate aminomethyltransferase | H2O + 5,10-Methenyltetrahydrofolate => 5-Formyltetrahydrofolate + H+ | cytosol | 2.1.2.10 | WP_013886571.1 | -
FTHFCL: 5 formethyltetrahydrofolate cyclo ligase | 5-Formyltetrahydrofolate + ATP => ADP + 5,10-Methenyltetrahydrofolate + Phosphate | cytosol | 6.3.3.2 | WP_013886831.1 | -
MTHFR2: 5,10-methylenetetrahydrofolate reductase (NADH) | 2 H+ + 5,10-Methylenetetrahydrofolate + NADH => 5-Methyltetrahydrofolate + NAD+ | cytosol | 1.5.1.20 | WP_013886562.1 | -
MTHFR2_1: 5,10-methylenetetrahydrofolate reductase (NADH) | H+ + 5,10-Methylenetetrahydrofolate + NADH => 5-Methyltetrahydrofolate + NAD+ | cytosol | 1.5.1.20 | WP_013886562.1 | -
MTHFR3: 5 10 methylenetetrahydrofolatereductase  NADPH | 2 H+ + 5,10-Methylenetetrahydrofolate + NADPH => 5-Methyltetrahydrofolate + NADP+ | cytosol | 1.5.1.20 | WP_013886094.1 or WP_013886562.1 | -

Genes: WP_052297457.1, WP_083816899.1, WP_013886119.1, WP_013886599.1, WP_013886831.1, WP_013885940.1, WP_013885218.1, WP_013886562.1, WP_013886094.1, WP_013886571.1